Protoporphyrin-IX biosynthesis in Aspergillus cristatus

Class: Porphyrin-containing compound metabolism. Proteins placed by automatic annotation (unreviewed entries).

Sub-pathway: 5-aminolevulinate from glycine
Step 1 of 1: 5-aminolevulinate synthase (EC 2.3.1.37). Genes: SI65_03120 (A0A1E3BMS9)
  succinyl-CoA + glycine + H(+) = 5-aminolevulinate + CO2 + CoA [RHEA:12921]

Sub-pathway: coproporphyrinogen-III from 5-aminolevulinate
Step 1 of 4: porphobilinogen synthase (EC 4.2.1.24). Genes: SI65_02534 (A0A1E3BL52)
  2 5-aminolevulinate = porphobilinogen + 2 H2O + H(+) [RHEA:24064]
Step 2 of 4: hydroxymethylbilane synthase (EC 2.5.1.61). Genes: SI65_06743 (A0A1E3BAH2)
  4 porphobilinogen + H2O = hydroxymethylbilane + 4 NH4(+) [RHEA:13185]
Step 4 of 4: uroporphyrinogen decarboxylase (EC 4.1.1.37). Genes: SI65_01626 (A0A1E3BUL0)
  uroporphyrinogen III + 4 H(+) = coproporphyrinogen III + 4 CO2 [RHEA:19865]
  uroporphyrinogen I + 4 H(+) = coproporphyrinogen I + 4 CO2 [RHEA:31239]

Sub-pathway: protoporphyrin-IX from protoporphyrinogen-IX
Step 1 of 1: protoporphyrinogen oxidase (EC 1.3.3.4). Genes: SI65_07086 (A0A1E3B9D1)
  protoporphyrinogen IX + 3 O2 = protoporphyrin IX + 3 H2O2 [RHEA:25576]

Not placed at a step:
Other members. Genes: SI65_00506 (A0A1E3BPV8), SI65_01208 (A0A1E3BRP2)
